Target: Rbms1
Organism: Rattus norvegicus (translated from human by orthology)
Identifier: A0A8I5ZLN8

Regulation collected from pathway and interaction resources:
E2f4 regulates transcription of Rbms1 [HTRIdb; PMID 17531812]
Foxp3 regulates transcription of Rbms1 [HTRIdb; PMID 20554955]
Gata3 induces transcription of Rbms1 [DoRothEA-A, HTRI, HTRIdb, PAZAR, ReMap, DoRothEA confidence A; PMID 19559773]